# Fluorobenzoate degradation - Bordetella petrii
KEGG pathway bpt00364
Organism: Bordetella petrii (Prokaryotes > Bacteria > Betaproteobacteria > Bordetella)
Derived from the reference map by orthology, which does not show that the pathway is active here.
Class: Metabolism > Xenobiotics biodegradation and metabolism

## Reactions
* 2-Bromomaleylacetate => 2-Maleylacetate. 2-Bromomaleylacetate + NADH + H+ <=> 2-Maleylacetate + NAD+ + Bromide (R07781, EC 1.3.1.32). Catalysed by maleylacetate reductase: Bpet1538, Bpet3730, Bpet3752.
* Bromoxynil => 3,5-Dibromo-4-hydroxybenzamide. Bromoxynil + H2O <=> 3,5-Dibromo-4-hydroxybenzamide (R07780, EC 4.2.1.84). Catalysed by nitrile hydratase subunit alpha: nthA (Bpet1416); nitrile hydratase subunit beta: nthB (Bpet1415).
* 2-Fluorobenzoate => 2-Fluorocyclohexadiene-cis,cis-1,2-diol-1-carboxylate. 2-Fluorobenzoate + NADH + H+ + Oxygen <=> 2-Fluorocyclohexadiene-cis,cis-1,2-diol-1-carboxylate + NAD+ (R08100, EC 1.14.12.10). Catalysed by benzoate/toluate 1,2-dioxygenase subunit alpha: benA (Bpet1399); benzoate/toluate 1,2-dioxygenase subunit beta: benB (Bpet1398); benzoate/toluate 1,2-dioxygenase reductase component: benC (Bpet1397).
* 2-Fluorobenzoate => 6-Fluorocyclohexadiene-cis,cis-1,2-diol-1-carboxylate. 2-Fluorobenzoate + NADH + H+ + Oxygen <=> 6-Fluorocyclohexadiene-cis,cis-1,2-diol-1-carboxylate + NAD+ (R08101, EC 1.14.12.10). Catalysed by benzoate/toluate 1,2-dioxygenase subunit alpha: benA; benzoate/toluate 1,2-dioxygenase subunit beta: benB; benzoate/toluate 1,2-dioxygenase reductase component: benC.
* 3-Fluorocatechol => 2-Fluoro-cis,cis-muconate. 3-Fluorocatechol + Oxygen <=> 2-Fluoro-cis,cis-muconate (R08114, EC 1.13.11.1). Catalysed by catechol 1,2-dioxygenase: catA2 (Bpet1400).
* 2-Fluoro-cis,cis-muconate <=> 5-Fluoromuconolactone (R08119, EC 5.5.1.7). Catalysed by chloromuconate cycloisomerase: catB2 (Bpet1535), catB5 (Bpet3749).
* 5-Fluoromuconolactone => 2-Maleylacetate. 5-Fluoromuconolactone + H2O <=> 2-Maleylacetate + Hydrofluoric acid (R08120, EC 3.1.1.45). Catalysed by carboxymethylenebutenolidase: Bpet0310, Bpet1537, Bpet3124, Bpet3735, Bpet3751.
* 4-Fluorocatechol => 3-Fluoro-cis,cis-muconate. 4-Fluorocatechol + Oxygen <=> 3-Fluoro-cis,cis-muconate (R08115, EC 1.13.11.1). Catalysed by catechol 1,2-dioxygenase: catA2.
* 3-Fluoro-cis,cis-muconate <=> 4-Fluoromuconolactone (R08116, EC 5.5.1.1). Catalysed by muconate cycloisomerase: catB1 (Bpet1401), catB3 (Bpet3349), catB4 (Bpet3734).
* 4-Fluoromuconolactone => 2-Maleylacetate. 4-Fluoromuconolactone + H2O <=> 2-Maleylacetate + Hydrofluoric acid (R08121, EC 3.1.1.45). Catalysed by carboxymethylenebutenolidase: Bpet0310, Bpet1537, Bpet3124, Bpet3735, Bpet3751.
* 3-Fluorobenzoate => 3-Fluorocyclohexadiene-cis,cis-1,2-diol-1-carboxylate. 3-Fluorobenzoate + NADH + Oxygen + H+ <=> 3-Fluorocyclohexadiene-cis,cis-1,2-diol-1-carboxylate + NAD+ (R08108, EC 1.14.12.10). Catalysed by benzoate/toluate 1,2-dioxygenase subunit alpha: benA; benzoate/toluate 1,2-dioxygenase subunit beta: benB; benzoate/toluate 1,2-dioxygenase reductase component: benC.
* 3-Fluorocyclohexadiene-cis,cis-1,2-diol-1-carboxylate => 3-Fluorocatechol. 3-Fluorocyclohexadiene-cis,cis-1,2-diol-1-carboxylate + NAD+ <=> 3-Fluorocatechol + NADH + CO2 + H+ (R08111, EC 1.3.1.25). Catalysed by dihydroxycyclohexadiene carboxylate dehydrogenase: benD (Bpet1396).
* 3-Fluorobenzoate => 5-Fluorocyclohexadiene-cis,cis-1,2-diol-1-carboxylate. 3-Fluorobenzoate + NADH + H+ + Oxygen <=> 5-Fluorocyclohexadiene-cis,cis-1,2-diol-1-carboxylate + NAD+ (R08109, EC 1.14.12.10). Catalysed by benzoate/toluate 1,2-dioxygenase subunit alpha: benA; benzoate/toluate 1,2-dioxygenase subunit beta: benB; benzoate/toluate 1,2-dioxygenase reductase component: benC.
* 5-Fluorocyclohexadiene-cis,cis-1,2-diol-1-carboxylate => 4-Fluorocatechol. 5-Fluorocyclohexadiene-cis,cis-1,2-diol-1-carboxylate + NAD+ <=> 4-Fluorocatechol + NADH + CO2 + H+ (R08112, EC 1.3.1.25). Catalysed by dihydroxycyclohexadiene carboxylate dehydrogenase: benD.
* 4-Fluorobenzoate => 4-Fluorocyclohexadiene-cis,cis-1,2-diol-1-carboxylate. 4-Fluorobenzoate + NADH + H+ + Oxygen <=> 4-Fluorocyclohexadiene-cis,cis-1,2-diol-1-carboxylate + NAD+ (R08110, EC 1.14.12.10). Catalysed by benzoate/toluate 1,2-dioxygenase subunit alpha: benA; benzoate/toluate 1,2-dioxygenase subunit beta: benB; benzoate/toluate 1,2-dioxygenase reductase component: benC.
* 4-Fluorocyclohexadiene-cis,cis-1,2-diol-1-carboxylate => 4-Fluorocatechol. 4-Fluorocyclohexadiene-cis,cis-1,2-diol-1-carboxylate + NAD+ <=> 4-Fluorocatechol + NADH + CO2 + H+ (R08113, EC 1.3.1.25). Catalysed by dihydroxycyclohexadiene carboxylate dehydrogenase: benD.
